Organism: Chlamydomonas reinhardtii

Inferred computationally, by protein orthology, from the curated rice pathway; names of forms and residue numbers follow that pathway's proteins.

Steps:

(1) Influx of Al3+
Equation: Al3+ [extracellular region] => Al3+ [cytosol]
Enzyme or catalyst: Homologues of NRAMP1 [plasma membrane], aluminum ion transmembrane transporter activity
Where:
  Al3+ = aluminium(3+)
  Homologues of NRAMP1 = any of CHLRE_07g321951v5, CHLRE_17g707700v5

Genes (2): CHLRE_07g321951v5, CHLRE_17g707700v5

These steps make up the pathway: Response to Aluminum stress
Plant Reactome R-CRE-9639136; GO: response to aluminum ion (GO:0010044)

Parent pathway: Response to heavy metals